Prlh
Organism: Mus musculus (translated from human by orthology)
Evidence: text mining, prediction, high-throughput screens or automatic expansion of pathway diagrams; not curated as such by hand
Identifier: G3UWC3

Text-mined or predicted regulation:
- Transcription factors without a cited paper, each regulates transcription of Prlh: Ctcf [PAZAR, DoRothEA confidence D]; Esr1 [ENCODE-proximal, PAZAR, DoRothEA confidence D]